Glutamine biosynthesis in Nocardiopsis alba ATCC BAA-2165

Genome GCF_000294515.1 (Actinomycetota); 6 of 6 orthologous groups present.

- GdhA, Glutamate dehydrogenase (COG0334; EC 1.4.1.2;EC 1.4.1.4): B005_RS21480 (WP_041561998.1, 454 aa)
  L-glutamate + NAD(+) + H2O = 2-oxoglutarate + NH4(+) + NADH + H(+); L-glutamate + NADP(+) + H2O = 2-oxoglutarate + NH4(+) + NADPH + H(+)
- GlnA, Glutamine synthetase (COG0174; EC 6.3.1.2): B005_RS00650 (WP_014908758.1, 474 aa), B005_RS00710 (WP_014911719.1, 453 aa)
  L-glutamate + NH4(+) + ATP = L-glutamine + ADP + phosphate + H(+)
- GltB1, Glutamate synthase domain 1 (COG0067; EC 1.4.1.13): B005_RS17490 (WP_014909741.1, 1520 aa)
  2 L-glutamate + NADP(+) = L-glutamine + 2-oxoglutarate + NADPH + H(+)
- GltB2, Glutamate synthase domain 2 (COG0069; EC 1.4.1.13): B005_RS07450 (WP_014910373.1, 421 aa), B005_RS17490 (WP_014909741.1, 1520 aa)
  2 L-glutamate + NADP(+) = L-glutamine + 2-oxoglutarate + NADPH + H(+)
- GltB3, Glutamate synthase domain 3 (COG0070; EC 1.4.1.13): B005_RS17490 (WP_014909741.1, 1520 aa)
  2 L-glutamate + NADP(+) = L-glutamine + 2-oxoglutarate + NADPH + H(+)
- GltD, NADPH-dependent glutamate synthase small chain (COG0493; EC 1.4.1.13): B005_RS09110 (WP_014910775.1, 671 aa), B005_RS17495 (WP_014908903.1, 484 aa), B005_RS23455 (WP_017535178.1, 448 aa), B005_RS24220 (WP_014912678.1, 472 aa)
  2 L-glutamate + NADP(+) = L-glutamine + 2-oxoglutarate + NADPH + H(+)
